5-methoxycarbonylmethyl-2-thiouridine-tRNA biosynthesis in Muntiacus muntjak

Class: tRNA modification. Proteins placed by automatic annotation (unreviewed entries).

Member: molybdopterin synthase sulfurtransferase (EC 2.8.1.11); molybdopterin-synthase adenylyltransferase (EC 2.7.7.80). Genes: MOCS3 (FD754_014886, A0A5N3VL52)
  [molybdopterin-synthase sulfur-carrier protein]-C-terminal Gly-Gly-AMP + S-sulfanyl-L-cysteinyl-[cysteine desulfurase] + AH2 = [molybdopterin-synthase sulfur-carrier protein]-C-terminal-Gly-aminoethanethioate + L-cysteinyl-[cysteine desulfurase] + A + AMP + 2 H(+) [RHEA:48612]
  [molybdopterin-synthase sulfur-carrier protein]-C-terminal Gly-Gly + ATP + H(+) = [molybdopterin-synthase sulfur-carrier protein]-C-terminal Gly-Gly-AMP + diphosphate [RHEA:43616]
Member: tRNA carboxymethyluridine synthase (EC 2.3.1.311). Genes: FD754_007326 (A0A5N3WMZ7)
  uridine(34) in tRNA + acetyl-CoA + S-adenosyl-L-methionine + H2O = 5-(carboxymethyl)uridine(34) in tRNA + 5'-deoxyadenosine + L-methionine + CoA + 2 H(+) [RHEA:61020]
Other members. Genes: CTU2 (FD754_013320, A0A5N3VHF7), CTU1 (FD754_013042, A0A5N3VIQ7), FD754_015283 (A0A5N3VQU7), CTU1 (FD754_016624, A0A5N3VR88), FD754_017483 (A0A5N3VX02), FD754_001745 (A0A5N3W7B9), FD754_003813 (A0A5N3WF10), FD754_010730 (A0A5N3WYU9)
